MapMan bin: Chromatin organisation > chromatin structure > DNA wrapping > histone (H2A)
Species: Setaria italica
Database: MapMan bin assignment (PLAZA 5.0)
Identifier: 12.1.1.1
Parent bin: Chromatin organisation > chromatin structure > DNA wrapping

Genes assigned to this bin (14):
Seita.1G137800, Seita.2G287100, Seita.2G343300, Seita.2G343400, Seita.3G063000, Seita.3G215700, Seita.3G347600, Seita.5G370600, Seita.5G370700, Seita.8G168700, Seita.9G097100, Seita.9G112800, Seita.9G450000, Seita.9G531300
